Lactobacillus silagincola strain IWT5 (Tjmoutinho/Lactobacillus): Glycine, serine and threonine metabolism
Organism: Secundilactobacillus silagincola
20 reactions and 30 genes.
The model file names no subsystems; reactions are grouped by the subsystem or pathway that their identifiers have in BiGG, VMH, KEGG or MetaCyc, so a group may be only a fragment of its pathway.

reaction | equation | compartment | EC | gene rule | PMID
rxn00337_c: ATP:L-aspartate 4-phosphotransferase | ATP + L-Aspartate ⇌ ADP + 4-Phospho-L-aspartate | cytosol | 2.7.2.4 | (1714681_._3_._peg_._2318 or 1714681_._3_._peg_._493) or 1714681_._3_._peg_._10 | -
rxn01643_c: L-Aspartate-4-semialdehyde:NADP+ oxidoreductase (phosphorylating) | NADPH + H+ + 4-Phospho-L-aspartate → NADP + Phosphate + L-Aspartate4-semialdehyde | cytosol | 1.2.1.11 | 1714681_._3_._peg_._500 or 1714681_._3_._peg_._500 | -
rxn01301_c: L-Homoserine:NAD+ oxidoreductase | NAD + L-Homoserine ⇌ NADH + H+ + L-Aspartate4-semialdehyde | cytosol | 1.1.1.3 | 1714681_._3_._peg_._347 or 1714681_._3_._peg_._347 | -
rxn01302_c: L-Homoserine:NADP+ oxidoreductase | NADP + L-Homoserine ⇌ NADPH + H+ + L-Aspartate4-semialdehyde | cytosol | 1.1.1.3 | 1714681_._3_._peg_._347 or 1714681_._3_._peg_._347 | -
rxn01102_c: ATP:(R)-glycerate 3-phosphotransferase | ATP + Glycerate ⇌ ADP + H+ + 3-Phosphoglycerate | cytosol | 2.7.1.31 | 1714681_._3_._peg_._48 or 1714681_._3_._peg_._1640 | -
rxn01101_c: 3-Phospho-D-glycerate:NAD+ 2-oxidoreductase | NAD + 3-Phosphoglycerate ⇌ NADH + H+ + 3-Phosphonooxypyruvate | cytosol | 1.1.1.95 | 1714681_._3_._peg_._461 or 1714681_._3_._peg_._480 or 1714681_._3_._peg_._522 | -
rxn02914_c: 3-Phosphoserine:2-oxoglutarate aminotransferase | 2-Oxoglutarate + phosphoserine ⇌ L-Glutamate + 3-Phosphonooxypyruvate | cytosol | 2.6.1.52 | 1714681_._3_._peg_._481 | -
rxn01013_c: D-Glycerate:NADP+ 2-oxidoreductase | NADP + Glycerate ⇌ NADPH + H+ + Hydroxypyruvate | cytosol | 1.1.1.79, 1.1.1.81 | 1714681_._3_._peg_._1244 or 1714681_._3_._peg_._1244 | -
rxn01011_c: D-Glycerate:NAD+ 2-oxidoreductase | NAD + Glycerate ⇌ NADH + H+ + Hydroxypyruvate | cytosol | 1.1.1.26, 1.1.1.29, 1.1.1.81 | 1714681_._3_._peg_._1244 or 1714681_._3_._peg_._1244 or 1714681_._3_._peg_._1244 | -
rxn01300_c: ATP:L-homoserine O-phosphotransferase | ATP + L-Homoserine ⇌ ADP + H+ + O-Phospho-L-homoserine | cytosol | 2.7.1.39 | 1714681_._3_._peg_._1770 | -
rxn01069_c: O-phospho-L-homoserine phosphate-lyase (adding water;L-threonine-forming) | H2O + O-Phospho-L-homoserine → Phosphate + L-Threonine | cytosol | 4.2.3.1, 4.2.99.2 | 1714681_._3_._peg_._1290 | -
rxn00541_c: L-threonine acetaldehyde-lyase (glycine-forming) | L-Threonine ⇌ Glycine + Acetaldehyde | cytosol | 4.1.2.5 | 1714681_._3_._peg_._1422 | -
rxn00692_c: 5,10-Methylenetetrahydrofolate:glycine hydroxymethyltransferase | H2O + Glycine + 5-10-Methylenetetrahydrofolate ⇌ L-Serine + Tetrahydrofolate | cytosol | 2.1.2.1 | 1714681_._3_._peg_._2061 | -
rxn05909_c: L-serine hydro-lyase (adding hydrogen sulfide, L-cysteine-forming) | L-Serine + H+ + H2S ⇌ H2O + L-Cysteine | cytosol | 4.2.1.22 | 1714681_._3_._peg_._93 | -
rxn01964_c: L-serine hydro-lyase [adding 1-C-(indol-3-yl)glycerol 3-phosphate; L-tryptophan and glyceraldehyde-3-phosphate-forming] | L-Serine + Indoleglycerol phosphate → H2O + L-Tryptophan + Glyceraldehyde3-phosphate | cytosol | 4.2.1.20 | (1714681_._3_._peg_._1325 and 1714681_._3_._peg_._1326) or 1714681_._3_._peg_._332 | -
rxn06600_c: S-aminomethyldihydrolipoylprotein:(6S)-tetrahydrofolate aminomethyltransferase (ammonia-forming) | Tetrahydrofolate + S-Aminomethyldihydrolipoylprotein → NH3 + 5-10-Methylenetetrahydrofolate + Dihydrolipolprotein | cytosol | 2.1.2.10 | 1714681_._3_._peg_._2219 | -
rxn00404_c: L-Arginine:glycine amidinotransferase | Glycine + L-Arginine ⇌ Ornithine + Glycocyamine | cytosol | 2.1.4.1 | 1714681_._3_._peg_._47 | -
rxn12191_c: rxn12191 | NADP + Choline ⇌ NADPH + H+ + Betaine aldehyde | cytosol | 1.1.1.-, 1.1.1.1 | 1714681_._3_._peg_._1043 or 1714681_._3_._peg_._1073 or 1714681_._3_._peg_._1374 or 1714681_._3_._peg_._1527 or 1714681_._3_._peg_._2138 or 1714681_._3_._peg_._723 or 1714681_._3_._peg_._895 | -
rxn10770_c: choline dehydrogenase | NAD + Choline ⇌ NADH + H+ + Betaine aldehyde | cytosol | 1.1.1.1 | 1714681_._3_._peg_._1043 or 1714681_._3_._peg_._1073 or 1714681_._3_._peg_._1374 or 1714681_._3_._peg_._1527 or 1714681_._3_._peg_._2138 or 1714681_._3_._peg_._723 or 1714681_._3_._peg_._895 | -
rxn00742_c: L-cystathionine cysteine-lyase (deaminating; 2-oxobutanoate-forming) | H2O + Cystathionine → NH3 + L-Cysteine + 2-Oxobutyrate | cytosol | 4.4.1.1 | 1714681_._3_._peg_._92 | -

Genes: 1714681_._3_._peg_._2318, 1714681_._3_._peg_._493, 1714681_._3_._peg_._10, 1714681_._3_._peg_._48, 1714681_._3_._peg_._1640, 1714681_._3_._peg_._2061, 1714681_._3_._peg_._347, 1714681_._3_._peg_._500, 1714681_._3_._peg_._1244, 1714681_._3_._peg_._1770, 1714681_._3_._peg_._47, 1714681_._3_._peg_._1043, 1714681_._3_._peg_._1073, 1714681_._3_._peg_._1374, 1714681_._3_._peg_._1527, 1714681_._3_._peg_._2138, 1714681_._3_._peg_._723, 1714681_._3_._peg_._895, 1714681_._3_._peg_._1290, 1714681_._3_._peg_._93, 1714681_._3_._peg_._461, 1714681_._3_._peg_._480, 1714681_._3_._peg_._522, 1714681_._3_._peg_._2219, 1714681_._3_._peg_._92, 1714681_._3_._peg_._1422, 1714681_._3_._peg_._1325, 1714681_._3_._peg_._1326, 1714681_._3_._peg_._332, 1714681_._3_._peg_._481